GDP-sugars biosynthesis and interconversions in Physcomitrium patens

Organism: Physcomitrium patens. PlantSEED functional roles with their genes and reactions; genes were assigned by protein similarity to curated Arabidopsis enzymes.

Hexokinase (EC 2.7.1.1)
  genes: Phpat.015G051200.1, Phpat.015G051300.1, Phpat.001G020100.1, Phpat.008G072000.1, Phpat.010G034000.1, Phpat.018G040700.1, Phpat.021G068300.1, Phpat.002G050300.1, Phpat.022G035800.1, Phpat.014G021300.1, Phpat.019G068600.1
  ATP + beta-D-Glucose <=> ADP + H+ + beta-D-Glucose 6-phosphate
  ATP + MANNOSE <=> ADP + H+ + D-mannose-6-phosphate
  ATP + alpha-D-Galactose <=> ADP + H+ + D-Galactose 1-phosphate
  ATP + alpha-D-Glucose <=> ADP + H+ + alpha-D-Glucose 6-phosphate
  ATP + beta-D-Fructose <=> ADP + H+ + beta-D-Fructose 6-phosphate
Glucose-6-phosphate isomerase (EC 5.3.1.9)
  genes: Phpat.027G017500.1, Phpat.016G014800.1, Phpat.016G024500.1, Phpat.025G008600.1, Phpat.006G066000.1, Phpat.005G014200.1
  beta-D-Glucose 6-phosphate <=> D-fructose-6-phosphate
  alpha-D-Glucose 6-phosphate <=> beta-D-Fructose 6-phosphate
L-fucose kinase (EC 2.7.1.52)
  genes: Phpat.027G021500.1
  ATP + L-Fucose <=> ADP + H+ + L-Fucose 1-phosphate
Fucose-1-phosphate guanylyltransferase (EC 2.7.7.30)
  genes: Phpat.027G021500.1
  GTP + H+ + L-Fucose 1-phosphate <=> PPi + GUANOSINE_DIPHOSPHATE_FUCOSE
GDP-L-fucose synthetase (EC 1.1.1.271)
  genes: Phpat.010G024400.1
  NADP + GUANOSINE_DIPHOSPHATE_FUCOSE <=> NADPH + H+ + GDP-4-dehydro-D-rhamnose
Mannose-6-phosphate isomerase (EC 5.3.1.8)
  genes: Phpat.006G051600.1, Phpat.016G020200.1
  D-mannose-6-phosphate <=> beta-D-Fructose 6-phosphate
Phosphomannomutase (EC 5.4.2.8)
  genes: Phpat.023G039900.1
  D-mannose-6-phosphate <=> D-Mannose1-phosphate
Mannose-1-phosphate guanylyltransferase (EC 2.7.7.13 )
  genes: Phpat.024G062300.1, Phpat.008G064600.1
  GTP + H+ + D-Mannose1-phosphate <=> PPi + GDP-mannose
GDP-mannose 4,6-dehydratase (EC 4.2.1.47)
  genes: Phpat.006G046200.1, Phpat.005G056900.1, Phpat.014G022400.1, Phpat.017G040600.1
  GDP-mannose => H2O + GDP-4-dehydro-D-rhamnose
Phosphoglucomutase (EC 5.4.2.2)
  genes: Phpat.016G084800.1, Phpat.025G037800.1, Phpat.015G011500.1, Phpat.009G021400.1
  Glucose-1-phosphate <=> alpha-D-Glucose 6-phosphate
GDP-mannose 3,5-epimerase (EC 5.1.3.18)
  genes: Phpat.017G057400.1, Phpat.001G122000.1, Phpat.002G034800.1
  GDP-mannose <=> GDP-L-galactose
  GDP-mannose <=> GDP-L-gulose

Class: Carbohydrates

MetaCyc pathways covered: GDP-L-galactose biosynthesis; GDP-mannose biosynthesis; GDP-glucose biosynthesis; GDP-L-fucose biosynthesis II (from L-fucose); GDP-L-fucose biosynthesis I (from GDP-D-mannose)